MapMan bin: Nucleotide metabolism > pyrimidines > de novo biosynthesis > aspartate transcarbamoylase
Species: Triticum turgidum
Database: MapMan bin assignment (PLAZA 5.0)
Identifier: 6.2.1.2
Parent bin: Nucleotide metabolism > pyrimidines > de novo biosynthesis

Genes assigned to this bin (2):
- TRITD5Bv1G066660
- TRITD5Av1G083160
